(R)-pantothenate biosynthesis in Anaerococcus nagyae

Class: Cofactor biosynthesis. Proteins placed by automatic annotation (unreviewed entries).

Sub-pathway: (R)-pantoate from 3-methyl-2-oxobutanoate
Step 1 of 2: 3-methyl-2-oxobutanoate hydroxymethyltransferase (EC 2.1.2.11). Genes: panB (DXA39_01485, A0A3E2TMK6)
  (6R)-5,10-methylene-5,6,7,8-tetrahydrofolate + 3-methyl-2-oxobutanoate + H2O = 2-dehydropantoate + (6S)-5,6,7,8-tetrahydrofolate [RHEA:11824]
Step 2 of 2: 2-dehydropantoate 2-reductase (EC 1.1.1.169). Genes: DXA39_03285 (A0A3E2TJV1)
  (R)-pantoate + NADP(+) = 2-dehydropantoate + NADPH + H(+) [RHEA:16233]

Sub-pathway: beta-alanine from L-aspartate
Step 1 of 1: aspartate 1-decarboxylase (EC 4.1.1.11). Genes: panD (DXA39_07920, A0A3E2TG13)
  L-aspartate + H(+) = beta-alanine + CO2 [RHEA:19497]

Sub-pathway: (R)-pantothenate from (R)-pantoate and beta-alanine
Step 1 of 1: pantoate--beta-alanine ligase (AMP-forming) (EC 6.3.2.1). Genes: panC (DXA39_07925, A0A3E2TG10)
  (R)-pantoate + beta-alanine + ATP = (R)-pantothenate + AMP + diphosphate + H(+) [RHEA:10912]
